L-tryptophan biosynthesis in Parendozoicomonas haliclonae

Class: Amino-acid biosynthesis. Proteins placed by automatic annotation (unreviewed entries).

Sub-pathway: L-tryptophan from chorismate
Step 1 of 5: anthranilate synthase (EC 4.1.3.27). Genes: trpE (EHSB41UT_00551, A0A1X7AHC9)
  chorismate + L-glutamine = anthranilate + pyruvate + L-glutamate + H(+) [RHEA:21732]
Step 2 of 5: anthranilate phosphoribosyltransferase (EC 2.4.2.18). Genes: trpD (EHSB41UT_00554, A0A1X7AFN3)
  N-(5-phospho-beta-D-ribosyl)anthranilate + diphosphate = 5-phospho-alpha-D-ribose 1-diphosphate + anthranilate [RHEA:11768]
Step 3 of 5: phosphoribosylanthranilate isomerase (EC 5.3.1.24). Genes: trpF (EHSB41UT_02430, A0A1X7AKV8)
  N-(5-phospho-beta-D-ribosyl)anthranilate = 1-(2-carboxyphenylamino)-1-deoxy-D-ribulose 5-phosphate [RHEA:21540]
Step 4 of 5: indole-3-glycerol-phosphate synthase (EC 4.1.1.48). Genes: trpC (EHSB41UT_00555, A0A1X7AEU1)
  1-(2-carboxyphenylamino)-1-deoxy-D-ribulose 5-phosphate + H(+) = (1S,2R)-1-C-(indol-3-yl)glycerol 3-phosphate + CO2 + H2O [RHEA:23476]
Step 5 of 5: tryptophan synthase (EC 4.2.1.20). Genes: trpB_1 (EHSB41UT_00184, A0A1X7AE84), trpB_2 (EHSB41UT_02431, A0A1X7AK18), trpA (EHSB41UT_02432, A0A1X7AKM8)
  (1S,2R)-1-C-(indol-3-yl)glycerol 3-phosphate + L-serine = D-glyceraldehyde 3-phosphate + L-tryptophan + H2O [RHEA:10532]
